Phospholipid biosynthesis in Candidatus Wolfebacteria bacterium GW2011 GWB1 47 1

Genome GCA_001029635.1 (Other_Bacteria); 1 of 8 orthologous groups present.

- Cls, Phosphatidylserine/phosphatidylglycerophosphate/cardiolipin synthase (COG1502; EC 2.7.8.8): UX70_C0001G0666 (AKM78377.1, 372 aa)
Not found in this genome: PlsB (COG2937), PlsC (COG0204), CdsA (COG0575), Psd (COG0688), PgsA (COG0558), PgpA (COG1267), PgpB (COG0671)
